Two-component system - Edaphobacter paludis
KEGG pathway epl02020
Organism: Edaphobacter paludis (Prokaryotes > Bacteria > Acidobacteriota > Edaphobacter)
Derived from the reference map by orthology, which does not show that the pathway is active here.
Only part of this genome's gene assignments is listed here.
Class: Environmental Information Processing > Signal transduction

Interactions and regulation (reference wiring, genes placed by orthology):
* Key: -> activation, -| inhibition, => induced expression, =| repressed expression, --- binding, -+- dissociation, ..> indirect effect, -/- lost interaction, ... state change.
* Orthophosphate is linked to P4G45_06920 [phoR] (relation type not given)
* Oxygen is linked to P4G45_10510 [fixL] (relation type not given)

Genes:
* P4G45_05095: cytochrome b N-terminal domain-containing protein [K00412]
* glnD (P4G45_05365): [protein-PII] uridylyltransferase [K00990; EC 2.7.7.59]
* kdpA (P4G45_13170): potassium-transporting ATPase potassium-binding subunit [K01546]
* kdpB (P4G45_13165): potassium-transporting ATPase ATP-binding subunit [K01547; EC 7.2.2.6]
* kdpC (P4G45_13160): potassium-transporting ATPase KdpC subunit [K01548]
* P4G45_05285: glutamine synthetase family protein [K01915; EC 6.3.1.2]
* P4G45_01240: polysaccharide biosynthesis/export family protein [K01991]
* pstS (P4G45_06925): phosphate transport system substrate-binding protein [K02040]
* cpaB (P4G45_07935): pilus assembly protein CpaB [K02279]
* P4G45_07930: type II and III secretion system protein family protein [K02280]
* dnaA (P4G45_00005): chromosomal replication initiator protein [K02313]
* flgM (P4G45_08520): negative regulator of flagellin synthesis FlgM [K02398]
* P4G45_05735: flagellar motor protein [K02556]
* msrP (P4G45_06475): methionine sulfoxide reductase catalytic subunit [K07147; EC 1.8.-.-]
* P4G45_06920: ATP-binding protein [K07636; EC 2.7.13.3]
* P4G45_14285: TolC family protein [K12340]
* P4G45_10510: PAS domain-containing sensor histidine kinase [K14986; EC 2.7.13.3]
